Base excision repair - Yoonia vestfoldensis
KEGG pathway lvs03410
Organism: Yoonia vestfoldensis (Prokaryotes > Bacteria > Alphaproteobacteria > Yoonia)
The steps and any description are KEGG's general ones. This genome's genes are matched to them by orthology.
Class: Genetic Information Processing > Replication and repair

[Genes]
- nth (LOKVESSMR4R_02698): endonuclease III [K10773; EC 3.2.2.-, 4.2.99.18]
- ung (LOKVESSMR4R_01251): uracil-DNA glycosylase [K03648; EC 3.2.2.27]
- mutY (LOKVESSMR4R_03749): adenine DNA glycosylase [K03575; EC 3.2.2.31]
- LOKVESSMR4R_00543: putative 3-methyladenine DNA glycosylase [K03652; EC 3.2.2.21]
- LOKVESSMR4R_00730: replication factor
